Protein homeostasis > proteolysis > metallopeptidase activities > FtsH endopeptidase activities > FtsH mitochondrial protease complexes > FtsH3/10 matrix-AAA protease heterodimers > component prohibitin
Physcomitrium patens, MapMan bin assignment (PLAZA 5.0)

Identifier: 19.4.5.8.1.2.2
Parent bin: Protein homeostasis > proteolysis > metallopeptidase activities > FtsH endopeptidase activities > FtsH mitochondrial protease complexes > FtsH3/10 matrix-AAA protease heterodimers

Genes assigned to this bin (2):
- LOC112285744 (prohibitin-3, mitochondrial)
- LOC112287089 (prohibitin-3, mitochondrial)
